Ectoine biosynthesis in Photorhabdus temperata J3

Class: Amine and polyamine biosynthesis. Proteins placed by automatic annotation (unreviewed entries).

Sub-pathway: L-ectoine from L-aspartate 4-semialdehyde
Step 1 of 3: diaminobutyrate--2-oxoglutarate transaminase (EC 2.6.1.76). Genes: O185_16990 (U7QY18)
  L-2,4-diaminobutanoate + 2-oxoglutarate = L-aspartate 4-semialdehyde + L-glutamate [RHEA:11160]
